Organism: Magnolia biondii
Source: MapMan bin assignment (PLAZA 5.0)

Genes assigned to this bin (1):
- MBI13_g04772_MAGBIO

MapMan bin: Nucleotide metabolism > purines > ribonucleotide (RN) anabolism > phosphoribosyldiphosphate 5-amidotransferase
Identifier: 6.1.1.1
Parent bin: Nucleotide metabolism > purines > ribonucleotide (RN) anabolism
